Regulon: Scf00203.g12454 targets
Species: Utricularia gibba
Database: PlantRegMap
Method: promoter scan with the factor's binding motif, no further support

Genes with the motif in their promoter (615):
ctg13377.g26921, Scf00334.g15683, Scf00046.g5173, Scf00029.g3646, Scf00004.g907, Scf00202.g12386, Scf00254.g13899, Scf00035.g4250, Scf00141.g10320, Scf00156.g10854, Scf00004.g921, Scf00004.g818, Scf00013.g1983, Scf00358.g16204, Scf00054.g5775, Scf00024.g3208, Scf00055.g5832, Scf00173.g11495, ctg14499.g27012, Scf00917.g22711, Scf00019.g2678, Scf00126.g9728, Scf01398.g24712, Scf00004.g793, Scf00603.g19993,
Scf00401.g17036, Scf00043.g4942, Scf00124.g9654, Scf00055.g5798, Scf00184.g11783, ctg12310.g26823, Scf00353.g16104, Scf00122.g9539, Scf00068.g6656, Scf00696.g20904, Scf00042.g4840, Scf00225.g13114, Scf00009.g1540, Scf00111.g8986, Scf00393.g16877, Scf00113.g9134, Scf00003.g605, Scf00438.g17669, Scf00512.g18841, Scf00061.g6251, Scf00271.g14303, Scf00006.g1130, Scf00116.g9278, Scf00151.g10677, Scf00001.g367,
Scf00042.g4803, Scf00011.g1770, Scf00568.g19557, Scf00107.g8794, Scf01582.g25089, Scf00043.g4917, Scf00058.g6050, Scf00231.g13309, Scf00493.g18580, Scf00108.g8868, Scf00079.g7300, Scf00066.g6562, Scf00035.g4223, Scf00025.g3284, Scf00068.g6709, Scf00271.g14298, Scf00028.g3534, Scf00048.g5333, Scf00051.g5558, Scf00092.g8037, Scf00092.g8012, Scf01150.g23952, Scf00800.g21870, Scf00025.g3302, Scf00001.g183,
Scf00029.g3645, Scf00114.g9168, Scf00035.g4261, Scf00008.g1373, Scf00029.g3713, Scf00006.g1129, Scf00155.g10836, Scf00004.g810, Scf00234.g13400, Scf00268.g14222, Scf00951.g22907, Scf01582.g25090, Scf01773.g25337, Scf00273.g14346, Scf00013.g1996, Scf00002.g505, Scf01019.g23293, Scf00156.g10872, Scf00043.g4947, Scf02124.g25665, Scf00112.g9059, Scf00021.g2874, Scf00910.g22657, Scf00120.g9462, Scf00338.g15777,
Scf00009.g1536, Scf00241.g13578, Scf00772.g21622, Scf00046.g5178, Scf00148.g10580, Scf00155.g10841, Scf01403.g24727, Scf00467.g18158, Scf00002.g412, ctg17032.g27164, Scf00332.g15663, Scf00345.g15920, Scf00603.g19981, Scf00930.g22781, Scf00314.g15282, Scf00038.g4525, Scf00080.g7331, Scf00020.g2833, Scf00294.g14863, Scf00853.g22277, Scf00212.g12731, Scf01056.g23493, Scf00403.g17063, Scf00442.g17746, Scf00321.g15421,
Scf00012.g1865, Scf00211.g12678, Scf00701.g20951, Scf00276.g14416, Scf00224.g13091, Scf01832.g25407, Scf00006.g1150, Scf00043.g4896, Scf00025.g3301, Scf00115.g9222, Scf01763.g25326, Scf00766.g21560, Scf00008.g1387, Scf00392.g16851, Scf01127.g23835, Scf00351.g16069, Scf00117.g9296, Scf02872.g26048, Scf03485.g26230, Scf00911.g22665, Scf00058.g6011, Scf00034.g4188, Scf01177.g24054, Scf00069.g6761, Scf00059.g6091,
Scf00026.g3416, Scf00105.g8718, Scf00011.g1782, Scf00202.g12416, Scf00148.g10539, Scf00164.g11221, Scf00042.g4875, Scf00812.g21957, Scf00098.g8392, Scf01152.g23960, Scf00019.g2682, Scf00022.g3070, Scf00178.g11625, Scf00005.g983, Scf00218.g12956, Scf00329.g15601, Scf00058.g6049, Scf00002.g571, Scf00377.g16569, Scf00540.g19200, Scf01010.g23236, Scf00101.g8517, Scf00414.g17249, Scf01098.g23707, Scf01042.g23423,
Scf00568.g19558, Scf00010.g1685, Scf00386.g16742, Scf00092.g8044, Scf00159.g11000, Scf01282.g24401, Scf00818.g22006, Scf00030.g3815, Scf00200.g12338, Scf00271.g14302, Scf00046.g5174, Scf00180.g11693, Scf00265.g14148, Scf00087.g7764, Scf00100.g8430, Scf01194.g24117, Scf01118.g23795, Scf00021.g2881, Scf00031.g3904, Scf00389.g16782, Scf00008.g1468, Scf00845.g22201, Scf00184.g11782, Scf00136.g10139, Scf00776.g21654,
Scf00744.g21358, Scf01546.g25030, Scf00552.g19361, Scf00014.g2135, Scf00276.g14410, Scf01124.g23820, Scf02237.g25733, Scf00073.g6927, Scf00414.g17243, Scf00851.g22252, Scf00156.g10866, Scf00026.g3415, Scf01177.g24056, Scf01838.g25412, Scf00494.g18588, Scf00286.g14673, Scf00038.g4528, Scf00092.g8011, Scf00064.g6434, Scf00032.g3993, Scf00325.g15506, Scf00567.g19550, Scf00353.g16095, Scf00061.g6280, Scf00040.g4691,
Scf00083.g7536, Scf00083.g7537, Scf00040.g4647, Scf00098.g8382, Scf00061.g6252, Scf00030.g3835, Scf01873.g25441, Scf00349.g16005, Scf00133.g10025, Scf00148.g10549, Scf01214.g24191, Scf00027.g3476, Scf00242.g13604, Scf00151.g10680, Scf00938.g22832, Scf01158.g23990, Scf00268.g14223, Scf00390.g16823, Scf00229.g13246, Scf00127.g9799, Scf00117.g9289, Scf00127.g9768, Scf00004.g828, Scf00008.g1472, Scf00911.g22669,
Scf00160.g11031, Scf01067.g23562, Scf00524.g19016, Scf00112.g9050, Scf00258.g13977, Scf00844.g22190, Scf01124.g23821, Scf00229.g13232, Scf01102.g23726, Scf00115.g9221, Scf00267.g14211, Scf00780.g21680, Scf00661.g20574, Scf00031.g3886, Scf00314.g15300, Scf00603.g19994, Scf00382.g16677, Scf00002.g482, Scf00293.g14826, Scf00174.g11516, Scf00007.g1222, Scf00419.g17359, Scf00034.g4170, Scf00357.g16185, Scf00444.g17778,
Scf00562.g19471, Scf00063.g6413, Scf00951.g22908, Scf00204.g12468, Scf00023.g3105, Scf00228.g13218, Scf00070.g6791, Scf00361.g16261, Scf00349.g16001, Scf00029.g3632, Scf00466.g18131, Scf00004.g905, Scf00022.g2996, Scf00039.g4618, Scf00034.g4150, Scf00331.g15647, Scf00116.g9269, Scf00110.g8929, Scf00508.g18776, Scf00706.g21002, Scf00002.g517, Scf00123.g9602, Scf00020.g2834, Scf00025.g3271, Scf00487.g18487,
Scf00084.g7605, Scf00007.g1294, Scf00726.g21187, Scf00029.g3689, Scf00343.g15877, Scf00022.g3029, Scf00417.g17313, Scf00293.g14827, Scf00045.g5113, Scf00045.g5115, Scf00761.g21511, Scf00034.g4169, Scf00061.g6281, Scf00054.g5750, Scf00008.g1359, Scf00226.g13157, Scf00025.g3272, Scf00004.g912, Scf00474.g18263, Scf00076.g7120, Scf00127.g9778, Scf00400.g17014, Scf00091.g7968, Scf00116.g9279, Scf00286.g14674,
Scf00244.g13641, Scf00213.g12767, Scf01072.g23583, Scf00872.g22398, Scf00429.g17521, Scf00045.g5108, Scf00092.g7999, Scf00046.g5193, Scf00351.g16071, Scf00190.g12001, Scf00780.g21679, Scf00272.g14321, Scf00045.g5045, Scf00064.g6450, Scf00059.g6113, Scf00002.g446, Scf00082.g7493, Scf00124.g9655, Scf00041.g4779, Scf00128.g9829, Scf00880.g22455, Scf00010.g1640, Scf00039.g4619, Scf01409.g24741, Scf00948.g22888,
Scf00129.g9870, Scf00506.g18763, Scf00092.g8025, Scf01036.g23393, Scf00002.g573, Scf00953.g22927, Scf01068.g23568, Scf00411.g17207, Scf00067.g6604, Scf00169.g11375, Scf00022.g2998, Scf00088.g7804, Scf00112.g9057, Scf00022.g3035, Scf00564.g19511, Scf00112.g9076, Scf00050.g5467, Scf00701.g20947, Scf00567.g19547, Scf00754.g21445, Scf01072.g23584, Scf00536.g19148, Scf00063.g6376, Scf00057.g5988, Scf00458.g18034,
Scf00691.g20858, Scf00510.g18813, Scf00487.g18488, Scf00090.g7904, Scf00034.g4191, Scf00115.g9226, Scf00004.g920, Scf00021.g2894, Scf00088.g7803, Scf00069.g6726, Scf00036.g4354, Scf00458.g18035, Scf00086.g7719, Scf00083.g7530, Scf00032.g3994, Scf00001.g184, Scf00086.g7703, Scf00081.g7428, Scf00148.g10538, Scf00036.g4371, Scf00410.g17183, Scf00301.g15024, Scf00228.g13217, Scf00029.g3684, Scf01018.g23279,
Scf00019.g2747, Scf00546.g19307, Scf00060.g6157, Scf00003.g688, Scf00005.g1019, Scf00399.g16994, Scf00208.g12616, Scf00280.g14532, Scf00782.g21713, Scf00951.g22913, Scf00146.g10487, Scf00038.g4497, Scf00039.g4613, Scf00603.g19985, Scf00590.g19840, Scf00095.g8196, Scf00163.g11174, Scf00375.g16512, Scf00002.g506, Scf00241.g13577, Scf00086.g7723, Scf00452.g17913, Scf01429.g24793, Scf00089.g7881, ctg24523.g27564,
Scf00028.g3559, Scf00561.g19465, Scf00485.g18435, Scf00329.g15595, Scf00481.g18358, Scf00004.g809, Scf00728.g21206, Scf00024.g3207, Scf00056.g5884, Scf00068.g6663, Scf00212.g12722, Scf00564.g19504, Scf01206.g24162, Scf00012.g1831, Scf00207.g12590, Scf00243.g13617, Scf00728.g21205, Scf00022.g3068, Scf00307.g15162, Scf00127.g9771, Scf00244.g13627, Scf01420.g24772, Scf00850.g22251, Scf00452.g17917, Scf00052.g5625,
Scf00051.g5519, Scf01273.g24370, Scf00829.g22080, Scf00532.g19105, Scf00390.g16825, Scf00334.g15685, Scf00021.g2899, Scf00044.g5038, Scf00064.g6451, Scf00192.g12051, Scf00026.g3420, Scf00606.g20023, Scf00191.g12030, Scf01365.g24632, Scf00322.g15450, Scf00043.g4933, Scf00023.g3139, Scf00387.g16765, Scf00001.g328, Scf00046.g5200, Scf00130.g9888, Scf00007.g1246, Scf00093.g8059, Scf00014.g2126, Scf00086.g7689,
Scf00026.g3412, Scf00023.g3140, Scf00026.g3348, Scf00661.g20578, Scf00800.g21861, Scf00696.g20893, Scf00054.g5758, Scf00031.g3923, Scf00093.g8121, Scf00277.g14444, Scf00687.g20801, Scf00499.g18664, Scf00392.g16843, Scf00010.g1603, Scf00520.g18972, ctg36365.g27988, Scf00938.g22833, Scf00281.g14565, Scf01242.g24282, Scf00240.g13544, Scf00792.g21799, Scf00918.g22714, Scf00031.g3895, Scf00107.g8795, Scf00755.g21458,
Scf00040.g4702, Scf00190.g12000, Scf00066.g6573, Scf00337.g15771, Scf00417.g17312, Scf01127.g23836, Scf00146.g10485, Scf00193.g12100, Scf00029.g3671, Scf00043.g4932, Scf00078.g7202, Scf00054.g5764, Scf00647.g20429, Scf00545.g19286, Scf00276.g14433, Scf00001.g226, Scf00575.g19663, Scf00041.g4785, Scf00233.g13357, Scf00054.g5776, Scf00349.g16015, Scf00387.g16764, Scf00390.g16820, Scf02918.g26060, Scf01085.g23651,
Scf00371.g16434, Scf00001.g54, Scf00148.g10550, ctg14416.g27007, Scf01182.g24070, Scf00045.g5109, Scf01061.g23519, Scf01077.g23608, Scf00127.g9790, Scf00047.g5247, Scf00987.g23131, Scf00041.g4786, Scf00453.g17922, Scf00216.g12868, Scf00198.g12276, Scf04575.g26503, Scf00282.g14598, Scf00066.g6588, Scf00504.g18731, Scf00571.g19612, Scf01984.g25544, Scf00034.g4171, Scf01077.g23609, Scf00356.g16170, Scf00039.g4585,
Scf00192.g12054, Scf00008.g1386, Scf00029.g3655, Scf00023.g3106, Scf00061.g6282, Scf00157.g10919, Scf00013.g2060, Scf01003.g23211, Scf01150.g23950, Scf00044.g5030, Scf00044.g4970, Scf02928.g26065, Scf00284.g14639, Scf00132.g9973, Scf00044.g4971, Scf02058.g25600, Scf00001.g182, Scf00034.g4147, Scf00015.g2211, Scf00533.g19112, Scf00003.g587, Scf00161.g11089, Scf00282.g14586, Scf00060.g6158, Scf00297.g14960,
Scf00652.g20481, Scf00034.g4173, Scf00001.g142, Scf00199.g12324, Scf00022.g3027, Scf00143.g10385, Scf01189.g24099, Scf00161.g11090, Scf00477.g18296, Scf01170.g24028, Scf00076.g7119, Scf00380.g16627, Scf00178.g11624, Scf02953.g26076, Scf00661.g20570, Scf00609.g20055, Scf00427.g17483, Scf00329.g15600, Scf00002.g499, Scf00009.g1574, Scf00387.g16748, Scf00329.g15598, Scf00139.g10227, Scf00040.g4656, Scf00502.g18699,
Scf00690.g20844, Scf00002.g409, Scf00021.g2875, Scf00691.g20859, Scf00025.g3336, Scf00181.g11709, Scf00134.g10090, Scf00029.g3656, Scf00034.g4190, Scf00280.g14529, Scf00007.g1209, Scf00236.g13447, Scf00062.g6299, Scf00044.g5029, Scf00153.g10763
